RNA processing > organelle machinery > RNA modification > C-to-U RNA editing > PPR-type RNA editing factor activities > RNA editing factor (MEF14)
Triticum dicoccoides, MapMan bin assignment (PLAZA 5.0)

Identifier: 16.11.3.3.4.12
Parent bin: RNA processing > organelle machinery > RNA modification > C-to-U RNA editing > PPR-type RNA editing factor activities

Genes assigned to this bin (2):
- TRIDC4BG023730
- TRIDC4AG024970
